Polypeptide chain elongation in Brachybacterium muris UCD-AY4

Class: Protein biosynthesis. Proteins placed by automatic annotation (unreviewed entries).

Other members. Genes: efp (D641_0111340, A0A022KWB4)
